BMID000000141998_fly (Mouse-GEM): Aminoacyl-tRNA biosynthesis
Organism: Drosophila melanogaster
23 reactions and 88 genes.
The model file names no subsystems; reactions are grouped by the subsystem or pathway that their identifiers have in BiGG, VMH, KEGG or MetaCyc, so a group may be only a fragment of its pathway.

1. 1 H(+) + 1 ATP + 1 L-cysteine zwitterion + 1 tRNA(Cys) = 1 diphosphate(3-) + 1 AMP + 1 L-cysteinyl-tRNA(Cys), EC 6.1.1.16
   H(+) + ATP + L-cysteine zwitterion + tRNA(Cys) <=> diphosphate(3-) + AMP + L-cysteinyl-tRNA(Cys)  (intracellular)
   Genes: Dmel_CG8257_i or Dmel_CG8431_i or MetaCyc_FBGN0027091_MONOMER_i or MetaCyc_FBGN0033900_MONOMER_i
   Note: BIGG: CYSTRS
KEGG: R03650
METACYC: CYSTEINE--TRNA-LIGASE-RXN
MXNREF: MNXR55176
REACTOME: REACT_101343, REACT_101649, REACT_101870, REACT_102393, REACT_102923, REACT_103934, REACT_105492, REACT_109113, REACT_110940, REACT_127471, REACT_153010, REACT_15359, REACT_15527, REACT_29700, REACT_32946, REACT_33890, REACT_59684, REACT_78337, REACT_82626, REACT_86821, REACT_87384, REACT_87714, REACT_88099, REACT_90401, REACT_96696, REACT_97727, REACT_98298
SEED: rxn06435, rxn13181

2. 1 H(+) + 1 diphosphate(3-) + 1 AMP + 1 L-isoleucyl-tRNA(Ile) = 1 L-isoleucine zwitterion + 1 ATP + 1 tRNA(Ile), EC 6.1.1.5
   H(+) + diphosphate(3-) + AMP + L-isoleucyl-tRNA(Ile) <=> ATP + L-isoleucine zwitterion + tRNA(Ile)  (intracellular)
   Genes: Dmel_CG11471_i or Dmel_CG5414_i or MetaCyc_FBGN0020937_MONOMER_i or MetaCyc_FBGN0027086_MONOMER_i or MetaCyc_FBGN0036569_MONOMER_i
   Note: BIGG: ILETRS, ILETRSm
KEGG: R03656
METACYC: ISOLEUCINE--TRNA-LIGASE-RXN
MXNREF: MNXR48610
REACTOME: REACT_102981, REACT_109320, REACT_109709, REACT_114435, REACT_137186, REACT_144104, REACT_15423, REACT_15516, REACT_158050, REACT_158768, REACT_28455, REACT_31113, REACT_34131, REACT_78118, REACT_79408, REACT_81208, REACT_83732, REACT_84116, REACT_84178, REACT_85041, REACT_86385, REACT_88047, REACT_88866, REACT_88999, REACT_93338, REACT_94499, REACT_96667, REACT_96848, REACT_97057, REACT_99836
RHEA: 11060, 11061, 11062, 11063
SEED: rxn06440, rxn13019

3. 1 H(+) + 1 diphosphate(3-) + 1 AMP + 1 Asn-tRNA(Asn) = 1 L-asparagine zwitterion + 1 ATP + 1 tRNA(Asn), EC 6.1.1.22
   H(+) + diphosphate(3-) + AMP + Asn-tRNA(Asn) <=> ATP + L-asparagine zwitterion + tRNA(Asn)  (intracellular)
   Genes: Dmel_CG10687_i or Dmel_CG6796_i or MetaCyc_FBGN0034177_MONOMER_i or MetaCyc_FBGN0086443_MONOMER_i
   Note: BIGG: ASNTRS, ASNTRSm
KEGG: R03648
METACYC: ASPARAGINE--TRNA-LIGASE-RXN
MXNREF: MNXR48605
REACTOME: REACT_101935, REACT_103776, REACT_104626, REACT_105333, REACT_106362, REACT_107780, REACT_108425, REACT_109114, REACT_115176, REACT_132473, REACT_15340, REACT_15414, REACT_28251, REACT_28424, REACT_30748, REACT_33251, REACT_33630, REACT_33867, REACT_79777, REACT_82671, REACT_84924, REACT_85653, REACT_86578, REACT_87221, REACT_87884, REACT_88735, REACT_89036, REACT_90293, REACT_91995, REACT_93184, REACT_93504, REACT_94698, REACT_97428, REACT_97646
RHEA: 11180, 11181, 11182, 11183
SEED: rxn06434

4. 1 ATP + 1 L-aspartate(1-) + 1 tRNA(Asn) = 1 diphosphate(3-) + 1 AMP + 1 L-aspartyl-tRNA(Asn), EC 6.1.1.-, 6.1.1.23
   ATP + L-aspartate(1-) + tRNA(Asn) => diphosphate(3-) + AMP + L-aspartyl-tRNA(Asn)  (intracellular)
   Genes: MetaCyc_FBGN0034177_MONOMER_i or MetaCyc_FBGN0086443_MONOMER_i
   Note: KEGG: R03647
METACYC: RXN490-3616
MXNREF: MNXR48604
SEED: rxn06433

5. 1 ATP + 1 L-aspartate(1-) + 1 tRNA(Asp) = 1 diphosphate(3-) + 1 AMP + 1 L-aspartyl-tRNA(Asn), EC 6.1.1.12, 6.1.1.23
   ATP + L-aspartate(1-) + tRNA(Asp) <=> diphosphate(3-) + AMP + L-aspartyl-tRNA(Asn)  (intracellular)
   Genes: Dmel_CG31739_i or Dmel_CG3821_i or MetaCyc_FBGN0002069_MONOMER_i or MetaCyc_FBGN0034177_MONOMER_i or MetaCyc_FBGN0051739_MONOMER_i or MetaCyc_FBGN0086443_MONOMER_i
   Note: BIGG: ASPTRS, ASPTRSm
KEGG: R05577
METACYC: ASPARTATE--TRNA-LIGASE-RXN
MXNREF: MNXR55086
REACTOME: REACT_100230, REACT_104722, REACT_107512, REACT_107709, REACT_107988, REACT_110506, REACT_113286, REACT_132837, REACT_142684, REACT_15346, REACT_15437, REACT_156352, REACT_158156, REACT_30480, REACT_32576, REACT_61623, REACT_70879, REACT_77414, REACT_77484, REACT_83127, REACT_83892, REACT_86590, REACT_89609, REACT_89858, REACT_93789, REACT_93962, REACT_94027, REACT_99150
RHEA: 19649, 19650, 19651, 19652
SEED: rxn06936

6. 1 H(+) + 1 diphosphate(3-) + 1 AMP + 1 L-histidyl-tRNA(His) = 1 L-histidine zwitterion + 1 ATP + 1 tRNA(His), EC 6.1.1.21
   H(+) + diphosphate(3-) + AMP + L-histidyl-tRNA(His) <=> ATP + L-histidine zwitterion + tRNA(His)  (intracellular)
   Genes: Dmel_CG6335_i or Dmel_CG6335_2_i or MetaCyc_FBGN0027087_MONOMER_i
   Note: BIGG: HISTRS, HISTRSm
KEGG: R03655
METACYC: HISTIDINE--TRNA-LIGASE-RXN
MXNREF: MNXR48609
REACTOME: REACT_105200, REACT_107762, REACT_107887, REACT_109483, REACT_109688, REACT_115234, REACT_126515, REACT_126572, REACT_130705, REACT_130955, REACT_140072, REACT_15315, REACT_15376, REACT_28353, REACT_29244, REACT_30293, REACT_31007, REACT_32388, REACT_79425, REACT_86140, REACT_89500, REACT_93945, REACT_94191, REACT_94634, REACT_94954, REACT_99588
RHEA: 17313, 17314, 17315, 17316
SEED: rxn06439

7. 1 H(+) + 1 diphosphate(3-) + 1 AMP + 1 L-phenylalanyl-tRNA(Phe) = 1 ATP + 1 tRNA(Phe) + 1 L-phenylalanine, EC 6.1.1.20
   H(+) + diphosphate(3-) + AMP + L-phenylalanyl-tRNA(Phe) <=> ATP + L-phenylalanine + tRNA(Phe)  (intracellular)
   Genes: Dmel_CG13348_i or Dmel_CG2263_i or Dmel_CG5706_i or MetaCyc_FBGN0011749_MONOMER_i or MetaCyc_FBGN0028548_MONOMER_i or MetaCyc_FBGN0030007_MONOMER_i or MetaCyc_FBGN0039175_MONOMER_i or MetaCyc_FBGN0020766_MONOMER_i
   Note: BIGG: PHETRS, PHETRSm
KEGG: R03660
METACYC: PHENYLALANINE--TRNA-LIGASE-RXN
MXNREF: MNXR48614
REACTOME: REACT_100836, REACT_101294, REACT_105445, REACT_106607, REACT_107437, REACT_108723, REACT_109178, REACT_112009, REACT_112609, REACT_114559, REACT_114633, REACT_115103, REACT_127648, REACT_129750, REACT_132840, REACT_133357, REACT_15328, REACT_15462, REACT_81017, REACT_83562, REACT_83622, REACT_84430, REACT_84950, REACT_87145, REACT_87720, REACT_90251, REACT_94155, REACT_94735, REACT_95079, REACT_95601, REACT_97925, REACT_98200, REACT_98851
RHEA: 19413, 19414, 19415, 19416
SEED: rxn06444, rxn1

8. 2 H(+) + 1 diphosphate(3-) + 1 AMP + 1 Arg-tRNA(Arg) = 1 ATP + 1 L-argininium(1+) + 1 tRNA(Arg), EC 6.1.1.19
   2 H(+) + diphosphate(3-) + AMP + Arg-tRNA(Arg) <=> ATP + L-argininium(1+) + tRNA(Arg)  (intracellular)
   Genes: Dmel_CG10092_i or Dmel_CG9020_i or MetaCyc_FBGN0027093_MONOMER_i or MetaCyc_FBGN0030660_MONOMER_i or MetaCyc_FBGN0037526_MONOMER_i
   Note: BIGG: ARGTRS, ARGTRSm
KEGG: R03646
METACYC: ARGININE--TRNA-LIGASE-RXN
MXNREF: MNXR48603
REACTOME: REACT_100308, REACT_100953, REACT_101912, REACT_102844, REACT_107098, REACT_108427, REACT_139435, REACT_149525, REACT_153131, REACT_153736, REACT_15489, REACT_15544, REACT_31385, REACT_32184, REACT_32510, REACT_77308, REACT_80388, REACT_81536, REACT_83921, REACT_85925, REACT_94307, REACT_94883, REACT_97324, REACT_97666, REACT_99731, REACT_99751
RHEA: 20301, 20302, 20303, 20304
SEED: rxn06432

9. 1 H(+) + 1 diphosphate(3-) + 1 AMP + 1 Gln-tRNA(Gln) = 1 ATP + 1 L-glutamine zwitterion + 1 tRNA(Gln), EC 6.1.1.18
   H(+) + diphosphate(3-) + AMP + Gln-tRNA(Gln) <=> ATP + L-glutamine zwitterion + tRNA(Gln)  (intracellular)
   Genes: Dmel_CG10506_i or MetaCyc_FBGN0038803_MONOMER_i or MetaCyc_FBGN0027090_MONOMER_i
   Note: BIGG: GLNTRS
KEGG: R03652
METACYC: GLUTAMINE--TRNA-LIGASE-RXN
MXNREF: MNXR35885
REACTOME: REACT_100055, REACT_102537, REACT_108577, REACT_109271, REACT_15361, REACT_15363, REACT_157078, REACT_157369, REACT_29335, REACT_36431, REACT_48914, REACT_77441, REACT_78905, REACT_79581, REACT_80721, REACT_81473, REACT_81928, REACT_85071, REACT_85193, REACT_85262, REACT_89943, REACT_90941, REACT_91409, REACT_91513, REACT_92833, REACT_92839, REACT_95774, REACT_96280, REACT_98223
RHEA: 20121, 20122, 20123, 20124
SEED: rxn06437

10. 1 H2O + 1 ATP + 1 L-glutamine zwitterion + 1 L-glutamyl-tRNA(Glu) = 2 H(+) + 1 ADP + 1 L-glutamate + 1 Gln-tRNA(Gln) + 1 phosphate, EC 6.3.5.7
   H2O + ATP + L-glutamine zwitterion + L-glutamyl-tRNA(Glu) => 2 H(+) + ADP + phosphate + L-glutamate + Gln-tRNA(Gln)  (intracellular)
   Genes: MetaCyc_FBGN0038803_MONOMER_i or MetaCyc_FBGN0086360_MONOMER_i or MetaCyc_FBGN0039153_MONOMER_i
   Note: KEGG: R03905
METACYC: 6.3.5.7-RXN
MXNREF: MNXR59559
RHEA: 17521, 17522, 17523, 17524
SEED: rxn06520, rxn10534, rxn12662

11. 1 H(+) + 1 ATP + 1 tRNA(Gln) + 1 L-glutamate = 1 diphosphate(3-) + 1 AMP + 1 L-glutamyl-tRNA(Glu), EC 6.1.1.24
   H(+) + ATP + L-glutamate + tRNA(Gln) => diphosphate(3-) + AMP + L-glutamyl-tRNA(Glu)  (intracellular)
   Genes: MetaCyc_FBGN0005674_MONOMER_i or MetaCyc_FBGN0027079_MONOMER_i or MetaCyc_FBGN0036629_MONOMER_i
   Note: KEGG: R03651
METACYC: RXN-9386
MXNREF: MNXR59509
SEED: rxn06436

12. 1 H(+) + 1 diphosphate(3-) + 1 AMP + 1 glycyl-tRNA(Gly) = 1 glycine + 1 ATP + 1 tRNA(Gly), EC 6.1.1.14
   H(+) + diphosphate(3-) + AMP + glycyl-tRNA(Gly) <=> ATP + glycine + tRNA(Gly)  (intracellular)
   Genes: Dmel_CG6778_i or Dmel_CG6778_2_i or MetaCyc_FBGN0027082_MONOMER_i or MetaCyc_FBGN0027088_MONOMER_i or MetaCyc_FBGN0004407_MONOMER_i
   Note: BIGG: GLYTRS
KEGG: R03654
METACYC: GLYCINE--TRNA-LIGASE-RXN
MXNREF: MNXR48608
REACTOME: REACT_100440, REACT_104151, REACT_108152, REACT_108206, REACT_110370, REACT_15471, REACT_15522, REACT_28242, REACT_28687, REACT_28715, REACT_28828, REACT_29858, REACT_30109, REACT_31382, REACT_31608, REACT_32579, REACT_32613, REACT_33075, REACT_33634, REACT_79180, REACT_79378, REACT_79498, REACT_80661, REACT_81915, REACT_82194, REACT_83948, REACT_85878, REACT_86692, REACT_89308, REACT_89782, REACT_90172, REACT_90194, REACT_90893, REACT_94097, REACT_94270, REACT_95464, REACT_97190, REACT_98380, REACT_99496
R

13. 1 H(+) + 1 diphosphate(3-) + 1 AMP + 1 L-seryl-tRNA(Ser) = 1 ATP + 1 L-serine + 1 tRNA(Ser), EC 6.1.1.11
   H(+) + diphosphate(3-) + AMP + L-seryl-tRNA(Ser) <=> ATP + L-serine + tRNA(Ser)  (intracellular)
   Genes: Dmel_CG17259_i or Dmel_CG31133_i or Dmel_CG4938_i or MetaCyc_FBGN0014413_MONOMER_i or MetaCyc_FBGN0021750_MONOMER_i or MetaCyc_FBGN0051133_MONOMER_i or MetaCyc_FBGN0031497_MONOMER_i
   Note: BIGG: SERTRS
KEGG: R03662
METACYC: SERINE--TRNA-LIGASE-RXN
MXNREF: MNXR48615
REACTOME: REACT_100123, REACT_101186, REACT_103712, REACT_105286, REACT_105864, REACT_108011, REACT_109651, REACT_112205, REACT_113323, REACT_114211, REACT_129686, REACT_137228, REACT_143311, REACT_15400, REACT_15501, REACT_30324, REACT_31127, REACT_34489, REACT_53856, REACT_78449, REACT_80479, REACT_81542, REACT_81954, REACT_83837, REACT_86581, REACT_89335, REACT_91976, REACT_93512, REACT_95075, REACT_97797, REACT_98107, REACT_99130, REACT_99863
RHEA: 12292, 12293, 12294, 12295
SEED: rxn06446

14. 1 H(+) + 1 ATP + 1 L-serine + 1 tRNA(Sec) = 1 diphosphate(3-) + 1 AMP + 1 L-seryl-tRNA(Sec), EC 6.1.1.11
   H(+) + ATP + L-serine + tRNA(Sec) => diphosphate(3-) + AMP + L-seryl-tRNA(Sec)  (intracellular)
   Genes: Dmel_CG17259_i or Dmel_CG31133_i or Dmel_CG4938_i or MetaCyc_FBGN0014413_MONOMER_i or MetaCyc_FBGN0021750_MONOMER_i or MetaCyc_FBGN0051133_MONOMER_i or MetaCyc_FBGN0031497_MONOMER_i
   Note: KEGG: R08218
METACYC: RXN0-2161
MXNREF: MNXR60695
UPA: UCR08218, UER00895

15. 1 H(+) + 1 diphosphate(3-) + 1 AMP + 1 Met-tRNA(Met) = 1 ATP + 1 L-methionine zwitterion + 1 tRNA(Met), EC 6.1.1.10
   H(+) + diphosphate(3-) + AMP + Met-tRNA(Met) <=> ATP + L-methionine zwitterion + tRNA(Met)  (intracellular)
   Genes: Dmel_CG15100_i or Dmel_CG31322_i or MetaCyc_FBGN0015719_MONOMER_i or MetaCyc_FBGN0027083_MONOMER_i or MetaCyc_FBGN0034401_MONOMER_i
   Note: BIGG: METTRS, METTRSm
KEGG: R03659
METACYC: METHIONINE--TRNA-LIGASE-RXN
MXNREF: MNXR48613
REACTOME: REACT_109528, REACT_110904, REACT_112098, REACT_112814, REACT_112913, REACT_113327, REACT_113488, REACT_113546, REACT_113638, REACT_113646, REACT_114216, REACT_114409, REACT_114525, REACT_114728, REACT_114923, REACT_115107, REACT_130933, REACT_134526, REACT_144618, REACT_15420, REACT_15446, REACT_155713, REACT_157780, REACT_34053, REACT_34144, REACT_80592, REACT_81380, REACT_82802, REACT_87518, REACT_97872
RHEA: 13481, 13482, 13483, 13484
SEED: rxn06443

16. 1 H(+) + 1 diphosphate(3-) + 1 AMP + 1 L-valyl-tRNA(Val) = 1 L-valine zwitterion + 1 ATP + 1 tRNA(Val), EC 6.1.1.9
   H(+) + diphosphate(3-) + AMP + L-valyl-tRNA(Val) <=> ATP + L-valine zwitterion + tRNA(Val)  (intracellular)
   Genes: Dmel_CG4062_i or Dmel_CG5660_i or MetaCyc_FBGN0035942_MONOMER_i or MetaCyc_FBGN0027079_MONOMER_i
   Note: BIGG: VALTRS, VALTRSm
KEGG: R03665
METACYC: VALINE--TRNA-LIGASE-RXN
MXNREF: MNXR50045
REACTOME: REACT_106454, REACT_107025, REACT_114257, REACT_114299, REACT_146475, REACT_148812, REACT_149033, REACT_149120, REACT_149162, REACT_149173, REACT_149285, REACT_149519, REACT_149654, REACT_149744, REACT_149750, REACT_149797, REACT_149848, REACT_149904, REACT_149915, REACT_153167, REACT_15329, REACT_15429, REACT_28608, REACT_31528, REACT_80438, REACT_83140, REACT_83206, REACT_85723, REACT_88236, REACT_97880, REACT_98363
RHEA: 10704, 10705, 10706, 10707
SEED: rxn06449

17. 1 H(+) + 1 diphosphate(3-) + 1 AMP + 1 Ala-tRNA(Ala) = 1 ATP + 1 L-alanine zwitterion + 1 tRNA(Ala), EC 6.1.1.7
   H(+) + diphosphate(3-) + AMP + Ala-tRNA(Ala) <=> ATP + L-alanine zwitterion + tRNA(Ala)  (intracellular)
   Genes: Dmel_CG13391_i or Dmel_CG4633_i or MetaCyc_FBGN0029664_MONOMER_i or MetaCyc_FBGN0028962_MONOMER_i or MetaCyc_FBGN0027094_MONOMER_i
   Note: BIGG: ALATRS
KEGG: R03038
METACYC: ALANINE--TRNA-LIGASE-RXN
MXNREF: MNXR39686
RHEA: 12540, 12541, 12542, 12543
SEED: rxn06300

18. 1 H(+) + 1 ATP + 1 L-lysinium(1+) + 1 polynucleotide = 1 diphosphate(3-) + 1 AMP + 1 L-lysyl-tRNA(Lys), EC 6.1.1.6
   H(+) + ATP + L-lysinium(1+) + MNXM95609_i <=> diphosphate(3-) + AMP + L-lysyl-tRNA(Lys)  (intracellular)
   Genes: Dmel_CG12141_i or Dmel_CG12141_2_i or MetaCyc_FBGN0027084_MONOMER_i
   Note: BIGG: LYSTRS, LYSTRSm
KEGG: R03658
METACYC: LYSINE--TRNA-LIGASE-RXN
MXNREF: MNXR55679
REACTOME: REACT_100665, REACT_100778, REACT_101252, REACT_101558, REACT_103719, REACT_106179, REACT_106310, REACT_106608, REACT_108724, REACT_110609, REACT_112067, REACT_112280, REACT_113853, REACT_114975, REACT_153296, REACT_15342, REACT_15537, REACT_159218, REACT_34799, REACT_77296, REACT_77302, REACT_77330, REACT_77941, REACT_80440, REACT_85818, REACT_86287, REACT_90775, REACT_94275, REACT_94658, REACT_94914, REACT_97008
SEED: rxn06442, rxn08857

19. 1 H(+) + 1 diphosphate(3-) + 1 AMP + 1 Leu-tRNA(Leu) = 1 L-leucine zwitterion + 1 ATP + 1 tRNA(Leu), EC 6.1.1.4
   H(+) + diphosphate(3-) + AMP + Leu-tRNA(Leu) <=> ATP + L-leucine zwitterion + tRNA(Leu)  (intracellular)
   Genes: Dmel_CG33123_i or Dmel_CG7479_i or MetaCyc_FBGN0027085_MONOMER_i or MetaCyc_FBGN0053123_MONOMER_i
   Note: BIGG: LEUTRS, LEUTRSm
KEGG: R03657
METACYC: LEUCINE--TRNA-LIGASE-RXN
MXNREF: MNXR48611
REACTOME: REACT_100022, REACT_106387, REACT_108072, REACT_109199, REACT_110915, REACT_129674, REACT_144385, REACT_15357, REACT_153612, REACT_153831, REACT_15504, REACT_28095, REACT_29175, REACT_30114, REACT_30669, REACT_31653, REACT_33620, REACT_34333, REACT_77035, REACT_77387, REACT_77701, REACT_77860, REACT_80692, REACT_81044, REACT_85507, REACT_87398, REACT_87858, REACT_88675, REACT_94533, REACT_95445, REACT_98538, REACT_99756
RHEA: 11688, 11689, 11690, 11691
SEED: rxn06441

20. 1 H(+) + 1 diphosphate(3-) + 1 AMP + 1 L-threonyl-tRNA(Thr) = 1 L-threonine zwitterion + 1 ATP + 1 tRNA(Thr), EC 6.1.1.3
   H(+) + diphosphate(3-) + AMP + L-threonyl-tRNA(Thr) <=> ATP + L-threonine zwitterion + tRNA(Thr)  (intracellular)
   Genes: Dmel_CG5353_i or Dmel_CG5353_2_i or MetaCyc_FBGN0036462_MONOMER_i or MetaCyc_FBGN0027081_MONOMER_i
   Note: BIGG: THRTRS, THRTRSm
KEGG: R03663
METACYC: THREONINE--TRNA-LIGASE-RXN
MXNREF: MNXR48616
REACTOME: REACT_102486, REACT_105132, REACT_106091, REACT_106246, REACT_126200, REACT_128228, REACT_129495, REACT_130152, REACT_133024, REACT_135081, REACT_135268, REACT_137808, REACT_138642, REACT_140037, REACT_143017, REACT_143662, REACT_147424, REACT_15330, REACT_153770, REACT_153775, REACT_15487, REACT_154964, REACT_157028, REACT_157502, REACT_157612, REACT_80127, REACT_82096, REACT_83779, REACT_89709, REACT_90184, REACT_92082, REACT_93717, REACT_94586
RHEA: 24624, 24625, 24626, 24627
SEED: rxn06447

21. 1 H(+) + 1 diphosphate(3-) + 1 AMP + 1 L-tryptophyl-tRNA(Trp) = 1 ATP + 1 tRNA(Trp) + 1 L-tryptophan zwitterion, EC 6.1.1.2
   H(+) + diphosphate(3-) + AMP + L-tryptophyl-tRNA(Trp) <=> ATP + L-tryptophan zwitterion + tRNA(Trp)  (intracellular)
   Genes: Dmel_CG7441_i or Dmel_CG9735_i or MetaCyc_FBGN0010803_MONOMER_i or MetaCyc_FBGN0036763_MONOMER_i
   Note: BIGG: TRPTRS, TRPTRSm
KEGG: R03664
METACYC: TRYPTOPHAN--TRNA-LIGASE-RXN
MXNREF: MNXR48617
REACTOME: REACT_100097, REACT_100218, REACT_100666, REACT_101652, REACT_101894, REACT_102287, REACT_102814, REACT_105601, REACT_105704, REACT_108647, REACT_110778, REACT_15343, REACT_15412, REACT_30118, REACT_34108, REACT_34791, REACT_34803, REACT_77584, REACT_79173, REACT_80254, REACT_80544, REACT_80867, REACT_82231, REACT_82362, REACT_82400, REACT_82642, REACT_85185, REACT_88098, REACT_91521, REACT_92147, REACT_96722, REACT_96968, REACT_96974, REACT_99349
RHEA: 24080, 24081, 24082, 24083
SEED: rxn06448,

22. 1 H(+) + 1 diphosphate(3-) + 1 AMP + 1 L-tyrosyl-tRNA(Tyr) = 1 ATP + 1 L-tyrosine zwitterion + 1 tRNA(Tyr), EC 6.1.1.1
   H(+) + diphosphate(3-) + AMP + L-tyrosyl-tRNA(Tyr) <=> ATP + L-tyrosine zwitterion + tRNA(Tyr)  (intracellular)
   Genes: Dmel_CG16912_i or Dmel_CG16912_2_i or Dmel_CG4561_i or MetaCyc_FBGN0027080_MONOMER_i or MetaCyc_FBGN0035064_MONOMER_i
   Note: BIGG: TYRTRS, TYRTRSm
KEGG: R02918
METACYC: TYROSINE--TRNA-LIGASE-RXN
MXNREF: MNXR39679
REACTOME: REACT_100137, REACT_101460, REACT_102539, REACT_102868, REACT_103102, REACT_103463, REACT_104741, REACT_105268, REACT_113391, REACT_115213, REACT_125878, REACT_15351, REACT_15492, REACT_156258, REACT_156321, REACT_157303, REACT_28241, REACT_34569, REACT_34764, REACT_77160, REACT_80743, REACT_83802, REACT_88185, REACT_91257, REACT_92035, REACT_92056, REACT_92554, REACT_92768, REACT_94007, REACT_95503, REACT_96791, REACT_97182, REACT_97822, REACT_97940, REACT_98164
RHEA: 10220, 10221, 10222, 10223
S

23. 1 H(+) + 1 diphosphate(3-) + 1 AMP + 1 L-prolyl-tRNA(Pro) = 1 L-proline + 1 ATP + 1 tRNA(Pro), EC 6.1.1.15
   H(+) + diphosphate(3-) + AMP + L-prolyl-tRNA(Pro) <=> ATP + L-proline + tRNA(Pro)  (intracellular)
   Genes: Dmel_CG12186_i or Dmel_CG5394_i or MetaCyc_FBGN0005674_MONOMER_i or MetaCyc_FBGN0027082_MONOMER_i
   Note: BIGG: PROTRS
KEGG: R03661
METACYC: PROLINE--TRNA-LIGASE-RXN
MXNREF: MNXR39691
REACTOME: REACT_100367, REACT_105710, REACT_105783, REACT_107419, REACT_108253, REACT_108727, REACT_110183, REACT_131064, REACT_152873, REACT_15310, REACT_15436, REACT_157867, REACT_32085, REACT_32100, REACT_33109, REACT_33638, REACT_34251, REACT_79889, REACT_81384, REACT_83595, REACT_85100, REACT_88399, REACT_88688, REACT_92617, REACT_97355, REACT_98740, REACT_99897
RHEA: 14305, 14306, 14307, 14308
SEED: rxn06445, rxn13179

Genes: Dmel_CG11471_i, Dmel_CG5414_i, MetaCyc_FBGN0020937_MONOMER_i, MetaCyc_FBGN0027086_MONOMER_i, MetaCyc_FBGN0036569_MONOMER_i, Dmel_CG10687_i, Dmel_CG6796_i, MetaCyc_FBGN0034177_MONOMER_i, MetaCyc_FBGN0086443_MONOMER_i, Dmel_CG6335_i, Dmel_CG6335_2_i, MetaCyc_FBGN0027087_MONOMER_i, Dmel_CG13348_i, Dmel_CG2263_i, Dmel_CG5706_i, MetaCyc_FBGN0011749_MONOMER_i, MetaCyc_FBGN0028548_MONOMER_i, MetaCyc_FBGN0030007_MONOMER_i, MetaCyc_FBGN0039175_MONOMER_i, MetaCyc_FBGN0020766_MONOMER_i, Dmel_CG10092_i, Dmel_CG9020_i, MetaCyc_FBGN0027093_MONOMER_i, MetaCyc_FBGN0030660_MONOMER_i, MetaCyc_FBGN0037526_MONOMER_i, Dmel_CG10506_i, MetaCyc_FBGN0038803_MONOMER_i, MetaCyc_FBGN0027090_MONOMER_i, Dmel_CG8257_i, Dmel_CG8431_i, MetaCyc_FBGN0027091_MONOMER_i, MetaCyc_FBGN0033900_MONOMER_i, Dmel_CG6778_i, Dmel_CG6778_2_i, MetaCyc_FBGN0027082_MONOMER_i, MetaCyc_FBGN0027088_MONOMER_i, MetaCyc_FBGN0004407_MONOMER_i, Dmel_CG31739_i, Dmel_CG3821_i, MetaCyc_FBGN0002069_MONOMER_i, MetaCyc_FBGN0051739_MONOMER_i, Dmel_CG17259_i, Dmel_CG31133_i, Dmel_CG4938_i, MetaCyc_FBGN0014413_MONOMER_i, MetaCyc_FBGN0021750_MONOMER_i, MetaCyc_FBGN0051133_MONOMER_i, MetaCyc_FBGN0031497_MONOMER_i, Dmel_CG15100_i, Dmel_CG31322_i, MetaCyc_FBGN0015719_MONOMER_i, MetaCyc_FBGN0027083_MONOMER_i, MetaCyc_FBGN0034401_MONOMER_i, Dmel_CG4062_i, Dmel_CG5660_i, MetaCyc_FBGN0035942_MONOMER_i, MetaCyc_FBGN0027079_MONOMER_i, Dmel_CG13391_i, Dmel_CG4633_i, MetaCyc_FBGN0029664_MONOMER_i, MetaCyc_FBGN0028962_MONOMER_i, MetaCyc_FBGN0027094_MONOMER_i, Dmel_CG12141_i, Dmel_CG12141_2_i, MetaCyc_FBGN0027084_MONOMER_i, Dmel_CG33123_i, Dmel_CG7479_i, MetaCyc_FBGN0027085_MONOMER_i, MetaCyc_FBGN0053123_MONOMER_i, Dmel_CG5353_i, Dmel_CG5353_2_i, MetaCyc_FBGN0036462_MONOMER_i, MetaCyc_FBGN0027081_MONOMER_i, Dmel_CG7441_i, Dmel_CG9735_i, MetaCyc_FBGN0010803_MONOMER_i, MetaCyc_FBGN0036763_MONOMER_i, Dmel_CG16912_i, Dmel_CG16912_2_i, Dmel_CG4561_i, MetaCyc_FBGN0027080_MONOMER_i, MetaCyc_FBGN0035064_MONOMER_i, Dmel_CG12186_i, Dmel_CG5394_i, MetaCyc_FBGN0005674_MONOMER_i, MetaCyc_FBGN0036629_MONOMER_i, MetaCyc_FBGN0086360_MONOMER_i, MetaCyc_FBGN0039153_MONOMER_i